Protein modification > phosphorylation > protein aspartate phosphatase superfamily > FCP phosphatase families > subcluster B phosphatase
Oropetium thomaeum, MapMan bin assignment (PLAZA 5.0)

Identifier: 18.4.26.1.1
Parent bin: Protein modification > phosphorylation > protein aspartate phosphatase superfamily > FCP phosphatase families

Genes assigned to this bin (3):
- Ot_Chr3_g11864
- Ot_Chr6_gn37228
- Ot_Chr3_g11686
